# Cationic antimicrobial peptide (CAMP) resistance - Kosmotoga olearia
KEGG pathway kol01503
Organism: Kosmotoga olearia (Prokaryotes > Bacteria > Thermotogota > Kosmotoga)
Derived from the reference map by orthology, which does not show that the pathway is active here.
Class: Human Diseases > Drug resistance: antimicrobial

Genes
  Kole_1997: cell wall hydrolase/autolysin [K01448; EC 3.5.1.28]
  Kole_1599: protease Do [K04771; EC 3.4.21.107]
